Protein biosynthesis > organelle machinery > translation elongation > elongation factor (EF-P)
Lonicera japonica, MapMan bin assignment (PLAZA 5.0)

Identifier: 17.7.4.4
Parent bin: Protein biosynthesis > organelle machinery > translation elongation

Genes assigned to this bin (1):
- Lj3A941T101
